676732640 targets
Sisymbrium irio, PlantRegMap

Method: promoter motif matches that lie in conserved elements or pass the FunTFBS conservation filter

Targets with a functional binding site (FunTFBS) (37):
676708042, 676709274, 676709276, 676710396, 676717430, 676721564, 676727970, 676727972, 676729162, 676731358, 676731738, 676733134, 676733570, 676735698, 676737390, 676741136, 676745656, 676746528, 676750610, 676750702, 676763636, 676765908, 676766402, 676772176, 676776832,
676779894, 676782340, 676782564, 676783502, 676784658, 676785206, 676785740, 676786608, 676789414, 676791676, 676792616, 676794612

Targets with a motif in a conserved element (180):
676716424 676742920 676738286 676727372 676781974 676739310 676740586 676725350 676719196 676735668 676727246 676773212 676772778 676717752 676792732 676730454 676791012 676791094 676779332 676730442 676787678 676742858 676747540 676727242 676791504
676728638 676708564 676791090 676748514 676714976 676743380 676712724 676778176 676745956 676741350 676718262 676753718 676743426 676738214 676721994 676753842 676716954 676749694 676748378 676739532 676722222 676765810 676780758 676784544 676709632
676781446 676726690 676743482 676725500 676765788 676710942 676774358 676752016 676766192 676710846 676720878 676784614 676752072 676733262 676773916 676715360 676773090 676766308 676716550 676708444 676738240 676726318 676766200 676760650 676758924
676773204 676726548 676740112 676721914 676708334 676761440 676755864 676729846 676726198 676789576 676749820 676792930 676727018 676776104 676721052 676737466 676791092 676780416 676762862 676720656 676751982 676749164 676731118 676708374 676718958
676735412 676726898 676742224 676752664 676742786 676724516 676772204 676728578 676714638 676756002 676709780 676729432 676745972 676793000 676790818 676760892 676762842 676758498 676732490 676748380 676715250 676745622 676782598 676720934 676781034
676762596 676736816 676762718 676782404 676778376 676729606 676752860 676719512 676752666 676753864 676717790 676714922 676714876 676734828 676722448 676737988 676740584 676774438 676789002 676770072 676758488 676750734 676781780 676735514 676709834
676753758 676784636 676727348 676784362 676760164 676791086 676749302 676743586 676767868 676716486 676709634 676773120 676771032 676793516 676731298 676774528 676759086 676746510 676772200 676781778 676794052 676746062 676775124 676709774 676715358
676776130 676752074 676781036 676773962 676760370
